# Protein modification > cysteine disulfide formation > endoplasmic reticulum > protein disulfide isomerase (PDI-B)

Organism: Avicennia marina
Source: MapMan bin assignment (PLAZA 5.0)

Genes assigned to this bin (2):
- MSTRG.1528
- MSTRG.22459

Identifier: 18.12.1.3
Parent bin: Protein modification > cysteine disulfide formation > endoplasmic reticulum
